Pathway: Parkinson disease - Bos taurus (cow)
KEGG pathway bta05012
Organism: Bos taurus (cow) (Eukaryotes > Animals > Mammals > Artiodactyla)
Projected from a reference pathway through KEGG orthologs, so not all of it need apply to this organism.
Class: Human Diseases > Neurodegenerative diseases

Parkinson's disease (PD) is a progressive neurodegenerative movement disorder that results primarily from the death of dopaminergic (DA) neurons in the substantia nigra pars compacta (SNc). Mutations in alpha-synuclein, UCHL1 (a ubiquitin carboxy-terminal hydrolase L1), parkin, DJ1 (a parkin-associated protein involved with oxidative stress), and PINK1 (a putative serine threonine kinase) are known to cause early-onset PD. Mutations or altered expression of these proteins contributes to the damage and subsequent loss of DA neurons through common mechanisms that result in proteasome dysfunction, mitochondrial impairment, and oxidative stress. The demise of DA neurons located in the SNc leads to a drop in the dopaminergic input to the striatum. This results in a reduced activation of the direct pathway and in a disinhibition of the indirect pathway, which is associated with the elevation of adenosine A2A receptor transmission. Such unbalanced activity of the striatal output pathway is at the basis of the motor impairment observed in PD.

## Interactions and regulation (reference wiring, genes placed by orthology)
- UBA1/UBA7 binds UBA52 group (UBA52, RPS27A, UBB, UBC, 784843 [RP-L40e], 132344841 [RP-S27Ae]).
- PRKN has lost its interaction with UBE2L3/UBE2L6, the complex of PSMA6 group (PSMA6, PSMA2, PSMA4, PSMA7, PSMA8, PSMA5, PSMA1, PSMA3, PSMB6, PSMB7, PSMB3, PSMB2, PSMB5, PSMB1, PSMB4) + PSMC2 group (PSMC2, PSMC1, PSMC4, PSMC6, PSMC3, PSMC5, PSMD2, PSMD1, PSMD3, PSMD9, PSMD12, PSMD11, PSMD6, PSMD7, PSMD13, PSMD4, PSMD14, PSMD8, ADRM1, SEM1, 781254 [PSMC6], 101907965 [SHFM1]), SNCA, GPR37/prosaposin receptor GPR37, SEPTIN5 and SNCAIP.
- UBE2L3/UBE2L6 binds UBA52 group.
- UBA52 group binds UBA52 group.
- SNCA inhibits the complex of PSMA6 group + PSMC2 group.
- SNCA inhibits HSPA5.
- HSPA5 inhibits ATF6, ERN1 and EIF2AK3.
- ATF6 induces expression of DDIT3.
- EIF2AK3 activates EIF2S1.
- EIF2S1 activates ATF4.
- ATF4 induces expression of DDIT3.
- ERN1 activates XBP1.
- Adenosine activates ADORA2A.
- ADORA2A activates GNAL/GNAS.
- GNAL/GNAS activates ADCY5.
- ADCY5 activates 3',5'-Cyclic AMP.
- 3',5'-Cyclic AMP activates PRKACA/PRKACB/PRKX.
- Calcium cation activates CALM2 group (CALM2, CALM, CALM3, CALML5, CALML4, CALM1, CALML6, 104973792 [CALM]).
- CALM2 group activates CAMK2G group (CAMK2G, CAMK2B, CAMK2A, CAMK2D).
- CAMK2G group activates MAPT by phosphorylation.
- PRKN activates PLCG1.
- PLCG1 activates D-myo-Inositol 1,4,5-trisphosphate and Diacylglycerol.
- D-myo-Inositol 1,4,5-trisphosphate activates ITPR1/ITPR2/ITPR3.
- ITPR1/ITPR2/ITPR3 activates Calcium cation.
- PRKN has lost its interaction with MAOA/MAOB.
- SNCA has lost its interaction with TH.
- Dopamine has lost its interaction with DRD2 and DRD1.
- DRD2 has lost its interaction with GNAI1/GNAI2/GNAI3.
- GNAI1/GNAI2/GNAI3 has lost its interaction with ADCY5.
- DRD1 has lost its interaction with GNAL/GNAS.
- GNAL/GNAS has lost its interaction with ADCY5.
- ADCY5 has lost its interaction with 3',5'-Cyclic AMP.
- 3',5'-Cyclic AMP has lost its interaction with PRKACA/PRKACB/PRKX.
- SNCA inhibits SLC18A2/SLC18A1.
- Rotenone inhibits ND1 group (ND1, ND2, ND3, ND4, ND4L, ND5, ND6, NDUFV1, NDUFV2, NDUFV3, NDUFA1, NDUFA2, NDUFA3, COXFA4, COXFA4L2, NDUFA5, NDUFA6, NDUFA7, NDUFA8, NDUFA9, NDUFA10, NDUFAB1, NDUFA11, NDUFA12, NDUFA13, NDUFB1, NDUFB2, NDUFB3, NDUFB4, NDUFB5, NDUFB6, NDUFB7, NDUFB8, NDUFB9, NDUFB10, NDUFB11, NDUFS1, NDUFS2, NDUFS3, NDUFS4, NDUFS5, NDUFS6, NDUFS7, NDUFS8, NDUFC1, NDUFC2, 101904690 [NDUFA1], 101906363 [NDUFA3], 132346262 [NDUFA5], 101906178 [NDUFA12], 101907294 [NDUFB3]).
- Manganese inhibits SDHA group (SDHA, SDHB, SDHC, SDHD).
- 1-Methyl-4-phenylpyridinium inhibits ND1 group.
- PINK1 inhibits ND1 group.
- SNCA inhibits ND1 group.
- Calcium cation activates VDAC1 group (VDAC1, SLC25A4, SLC25A5, SLC25A6, SLC25A31, PPIF, VDAC2, VDAC3, 132344463 [SLC25A4S], 787122 [SLC25A4S]).
- VDAC1 group activates CYCS group (CYCS, CYCT, 100847304 [CYC], 100847700 [CYC], 112447733 [CYC]).
- CYCS group activates CASP9.
- CASP9 activates CASP3.
- TRAP1 inhibits CYCS group.
- PINK1 has lost its interaction with HTRA2.
- HTRA2 inhibits CYCS group.
- APAF1 activates CASP9.
- Maneb inhibits UQCRFS1 group (UQCRFS1, CYTB, CYC1, UQCRC1, UQCRC2, UQCRH, UQCRB, UQCRQ, UQCR10, UQCR11, 100297222 [QCR7]).
- PINK1 has lost its interaction with PRKN.
- PRKN has lost its interaction with MFN1/MFN2.
- PARK7 has lost its interaction with BCL2L1.
- BCL2L1 has lost its interaction with BAX.
- BAX activates CYCS group.
- PRKN has lost its interaction with BAX.
- SNCA inhibits KIF5A group (KIF5A, KIF5B, KIF5C, KLC1, KLC3, KLC2, KLC4).
- TUBA1A group (TUBA1A, TUBA1C, TUBA3E, TUBA1D, TUBA1B, TUBA8, TUBA4A, 100141266 [TUBA], 100295712 [TUBA], 112443216 [TUBA], 782966 [TUBA]) binds TUBB2A group (TUBB2A, TUBB2B, TUBB6, TUBB4B, TUBB4A, TUBB1, TUBB, TUBB3, 533307 [TUBB]).
- Reactive oxygen species inhibits KEAP1 and TXN/TXN2.
- TXN/TXN2 inhibits the complex of DAXX + MAP3K5.
- The complex of DAXX + MAP3K5 activates MAPK9/MAPK10/MAPK8.
- KEAP1 inhibits NFE2L2.
- NFE2L2 induces expression of TXN/TXN2.
- DAXX has lost its interaction with PARK7 and TP53.
- PARK7 has lost its interaction with the complex of DAXX + MAP3K5, NFE2L2 and TP53.
- TP53 induces expression of DUSP1.

## Genes
- SDHA (281480): succinate dehydrogenase [ubiquinone] flavoprotein subunit, mitochondrial precursor [K00234; EC 1.3.5.1]
- SDHB (286840): succinate dehydrogenase [ubiquinone] iron-sulfur subunit, mitochondrial precursor [K00235; EC 1.3.5.1]
- SDHC (327696): succinate dehydrogenase cytochrome b560 subunit, mitochondrial precursor [K00236]
- SDHD (281481): succinate dehydrogenase [ubiquinone] cytochrome b small subunit, mitochondrial precursor [K00237]
- MAOA (281293): amine oxidase [flavin-containing] A [K00274; EC 1.4.3.4]
- MAOB (338445): amine oxidase [flavin-containing] B [K00274; EC 1.4.3.4]
- UQCRFS1 (287020): cytochrome b-c1 complex subunit Rieske, mitochondrial precursor [K00411; EC 7.1.1.8]
- CYTB (3283889): cytochrome b [K00412]
- CYC1 (512500): cytochrome c1, heme protein, mitochondrial [K00413]
- UQCRC1 (282393): cytochrome b-c1 complex subunit 1, mitochondrial precursor [K00414]
- UQCRC2 (282394): cytochrome b-c1 complex subunit 2, mitochondrial [K00415]
- UQCRH (613899): cytochrome b-c1 complex subunit 6, mitochondrial [K00416]
- 100297222: ubiquinol-cytochrome c reductase subunit 7 [K00417]
- UQCRB (616871): cytochrome b-c1 complex subunit 7 [K00417]
- UQCRQ (286885): cytochrome b-c1 complex subunit 8 [K00418]
- UQCR10 (616109): cytochrome b-c1 complex subunit 9 [K00419]
- UQCR11 (281570): cytochrome b-c1 complex subunit 10 [K00420]
- TH (280707): tyrosine 3-monooxygenase [K00501; EC 1.14.16.2]
- PLCG1 (281987): 1-phosphatidylinositol 4,5-bisphosphate phosphodiesterase gamma-1 [K01116; EC 3.1.4.11]
- APAF1 (537782): apoptotic protease-activating factor 1 [K02084]
- ATP8 (3283881): ATP synthase F0 subunit 8 [K02125]
- ATP6 (3283882): ATP synthase F0 subunit 6 [K02126]
- ATP5PB (282701): ATP synthase F(0) complex subunit B1, mitochondrial precursor [K02127]
- 788745: F-type H+-transporting ATPase subunit b [K02127]
- 101906916: F-type H+-transporting ATPase subunit c [K02128]
- ATP5MC2 (337887): ATP synthase F(0) complex subunit C2, mitochondrial precursor [K02128]
- ATP5MC1 (338053): ATP synthase F(0) complex subunit C1, mitochondrial precursor [K02128]
- ATP5MC3 (540176): ATP synthase F(0) complex subunit C3, mitochondrial precursor [K02128]
- ATP5PF (282690): ATP synthase-coupling factor 6, mitochondrial precursor [K02131]
- ATP5F1A (282578): ATP synthase subunit alpha, mitochondrial precursor [K02132]
- 512953: F-type H+-transporting ATPase subunit alpha [K02132]
- ATP5F1B (327675): ATP synthase subunit beta, mitochondrial precursor [K02133; EC 7.1.2.2]
- ATP5F1D (338081): ATP synthase subunit delta, mitochondrial precursor [K02134]
- 132343467: F-type H+-transporting ATPase subunit epsilon [K02135]
- 132345003: F-type H+-transporting ATPase subunit epsilon [K02135]
- ATP5F1E (617230): ATP synthase subunit epsilon, mitochondrial [K02135]
- ATP synthase subunit epsilon (782270): K02135 F-type H+-transporting ATPase subunit epsilon [K02135]
- ATP5F1C (327668): ATP synthase subunit gamma, mitochondrial precursor [K02136]
- ATP synthase subunit gamma (783991): K02136 F-type H+-transporting ATPase subunit gamma [K02136]
- ATP5PO (281640): ATP synthase subunit O, mitochondrial precursor [K02137]
- ATP5PD (282710): ATP synthase subunit d, mitochondrial [K02138]
- BAX (280730): apoptosis regulator BAX [K02159]
- CALM2 (100297344): calmodulin-2 [K02183]
- 104973792: uncharacterized protein LOC104973792 [K02183]
- CALM (326597): calmodulin [K02183]
- CALM3 (520277): calmodulin-3 [K02183]
- CALML5 (520404): calmodulin-like protein 5 [K02183]
- CALML4 (539277): calmodulin-like protein 4 [K02183]
- CALM1 (617095): calmodulin-1 [K02183]
- CALML6 (617412): LOW QUALITY PROTEIN: calmodulin-like protein 6 [K02183]
- CASP3 (408016): caspase-3 [K02187; EC 3.4.22.56]
- COX1 (3283879): cytochrome c oxidase subunit I [K02256; EC 7.1.1.9]
- COX2 (3283880): cytochrome c oxidase subunit II [K02261]
- COX3 (3283883): cytochrome c oxidase subunit III [K02262]
- COX4I1 (281090): cytochrome c oxidase subunit 4 isoform 1, mitochondrial precursor [K02263]
- COX4I2 (618339): cytochrome c oxidase subunit 4 isoform 2, mitochondrial [K02263]
- COX5A (444878): cytochrome c oxidase subunit 5A, mitochondrial precursor [K02264]
- COX5B (287012): cytochrome c oxidase subunit 5B, mitochondrial precursor [K02265]
- 101902002: cytochrome c oxidase subunit 6a [K02266]
- COX6A1 (282199): cytochrome c oxidase subunit 6A1, mitochondrial precursor [K02266]
- COX6A2 (282200): cytochrome c oxidase subunit 6A2, mitochondrial precursor [K02266]
- COX6B1 (100270792): cytochrome c oxidase subunit 6B1 [K02267]
- COX6B2 (503554): cytochrome c oxidase subunit 6B2 [K02267]
- 132342342: cytochrome c oxidase subunit 6c [K02268]
- 132344161: cytochrome c oxidase subunit 6c [K02268]
- 132345058: cytochrome c oxidase subunit 6c [K02268]
- COX6C (614700): cytochrome c oxidase subunit 6C [K02268]
- 782486: cytochrome c oxidase subunit 6c [K02268]
- 132343845: cytochrome c oxidase subunit 7a [K02270]
- 132343906: cytochrome c oxidase subunit 7a [K02270]
- 132346172: cytochrome c oxidase subunit 7a [K02270]
- COX7A2 (327688): cytochrome c oxidase subunit 7A2, mitochondrial precursor [K02270]
- COX7A1 (338086): cytochrome c oxidase subunit 7A1, mitochondrial precursor [K02270]
- COX7A2L (540225): cytochrome c oxidase subunit 7A-related protein, mitochondrial precursor [K02270]
- COX7B (100300550): cytochrome c oxidase subunit 7B, mitochondrial precursor [K02271]
- COX7B2 (767916): cytochrome c oxidase subunit 7B2, mitochondrial [K02271]
- 101902937: cytochrome c oxidase subunit 7c [K02272]
- 101903567: cytochrome c oxidase subunit 7c [K02272]
- 101905997: cytochrome c oxidase subunit 7c [K02272]
- 101906743: cytochrome c oxidase subunit 7c [K02272]
- 112447079: cytochrome c oxidase subunit 7c [K02272]
- COX7C (327718): cytochrome c oxidase subunit 7C, mitochondrial [K02272]
- COX8A (281091): cytochrome c oxidase subunit 8A, mitochondrial precursor [K02273]
- COX8B (615757): cytochrome c oxidase subunit 8B, mitochondrial precursor [K02273]
- 783202: cytochrome c oxidase subunit 8 [K02273]
- DAXX (504336): death domain-associated protein 6 [K02308]
- PSMA1 (515503): proteasome subunit alpha type-1 [K02725; EC 3.4.25.1]
- PSMA2 (539141): proteasome subunit alpha type-2 [K02726; EC 3.4.25.1]
- PSMA3 (505176): proteasome subunit alpha type-3 [K02727; EC 3.4.25.1]
- PSMA4 (510423): proteasome subunit alpha type-4 [K02728; EC 3.4.25.1]
- PSMA5 (510155): proteasome subunit alpha type-5 [K02729; EC 3.4.25.1]
- PSMA6 (507213): proteasome subunit alpha type-6 [K02730; EC 3.4.25.1]
- PSMA7 (505050): proteasome subunit alpha type-7 [K02731; EC 3.4.25.1]
- PSMA8 (614703): proteasome subunit alpha-type 8 [K02731; EC 3.4.25.1]
- PSMB1 (514237): proteasome subunit beta type-1 [K02732; EC 3.4.25.1]
- PSMB2 (516919): proteasome subunit beta type-2 [K02734; EC 3.4.25.1]
- PSMB3 (533874): proteasome subunit beta type-3 [K02735; EC 3.4.25.1]
- PSMB4 (506203): proteasome subunit beta type-4 [K02736; EC 3.4.25.1]
- PSMB5 (534640): proteasome subunit beta type-5 [K02737; EC 3.4.25.1]
- PSMB6 (510069): proteasome subunit beta type-6 [K02738; EC 3.4.25.1]
- PSMB7 (511207): proteasome subunit beta type-7 [K02739; EC 3.4.25.1]
- UBA52 (615199): ubiquitin-ribosomal protein eL40 fusion protein [K02927]
- 784843: ubiquitin-like isoform X1 [K02927]
- 132344841: ubiquitin-ribosomal protein eS31 fusion protein-like [K02977]
- RPS27A (286839): ubiquitin-ribosomal protein eS31 fusion protein [K02977]
- PSMD2 (539784): 26S proteasome non-ATPase regulatory subunit 2 [K03028]
- PSMD4 (282016): 26S proteasome non-ATPase regulatory subunit 4 [K03029]
- PSMD14 (535683): 26S proteasome non-ATPase regulatory subunit 14 [K03030]
- PSMD8 (512891): 26S proteasome non-ATPase regulatory subunit 8 [K03031]
- PSMD1 (511803): 26S proteasome non-ATPase regulatory subunit 1 [K03032]
- PSMD3 (504937): 26S proteasome non-ATPase regulatory subunit 3 [K03033]
- PSMD12 (538204): 26S proteasome non-ATPase regulatory subunit 12 [K03035]
- PSMD11 (513461): 26S proteasome non-ATPase regulatory subunit 11 [K03036]
- PSMD6 (538625): 26S proteasome non-ATPase regulatory subunit 6 [K03037]
- PSMD7 (512456): 26S proteasome non-ATPase regulatory subunit 7 [K03038]
- PSMD13 (513525): 26S proteasome non-ATPase regulatory subunit 13 [K03039]
- PSMC2 (530186): 26S proteasome regulatory subunit 7 [K03061]
- PSMC1 (506238): 26S proteasome regulatory subunit 4 [K03062]
- PSMC4 (510029): 26S proteasome regulatory subunit 6B [K03063]
- PSMC6 (518637): 26S proteasome regulatory subunit 10B [K03064]
- 781254: LOW QUALITY PROTEIN: 26S proteasome regulatory subunit 10B-like [K03064]
- PSMC3 (508448): 26S proteasome regulatory subunit 6A [K03065]
- PSMC5 (282015): 26S proteasome regulatory subunit 8 [K03066]
- UBA1 (282869): ubiquitin-like modifier-activating enzyme 1 [K03178; EC 6.2.1.45]
- EIF2S1 (327694): eukaryotic translation initiation factor 2 subunit 1 [K03237]
- TXN (280950): thioredoxin [K03671]
- TXN2 (281557): thioredoxin, mitochondrial precursor [K03671]
- ND1 (3283877): NADH dehydrogenase subunit 1 [K03878; EC 7.1.1.2]
- ND2 (3283878): NADH dehydrogenase subunit 2 [K03879; EC 7.1.1.2]
- ND3 (3283884): NADH dehydrogenase subunit 3 [K03880; EC 7.1.1.2]
- ND4 (3283886): NADH dehydrogenase subunit 4 [K03881; EC 7.1.1.2]
- ND4L (3283885): NADH dehydrogenase subunit 4L [K03882; EC 7.1.1.2]
- ND5 (3283887): NADH dehydrogenase subunit 5 [K03883; EC 7.1.1.2]
- ND6 (3283888): NADH dehydrogenase subunit 6 [K03884; EC 7.1.1.2]
- NDUFS1 (288380): NADH-ubiquinone oxidoreductase 75 kDa subunit, mitochondrial precursor [K03934; EC 7.1.1.2]
- NDUFS2 (327697): NADH dehydrogenase [ubiquinone] iron-sulfur protein 2, mitochondrial precursor [K03935; EC 7.1.1.2]
- NDUFS3 (287327): NADH dehydrogenase [ubiquinone] iron-sulfur protein 3, mitochondrial precursor [K03936; EC 7.1.1.2]
- NDUFS4 (327680): NADH dehydrogenase [ubiquinone] iron-sulfur protein 4, mitochondrial precursor [K03937]
- NDUFS5 (338057): NADH dehydrogenase [ubiquinone] iron-sulfur protein 5 [K03938]
- NDUFS6 (327691): NADH dehydrogenase [ubiquinone] iron-sulfur protein 6, mitochondrial precursor [K03939]
- NDUFS7 (338079): NADH dehydrogenase [ubiquinone] iron-sulfur protein 7, mitochondrial precursor [K03940; EC 7.1.1.2]
- NDUFS8 (287027): NADH dehydrogenase [ubiquinone] iron-sulfur protein 8, mitochondrial [K03941; EC 7.1.1.2]
- NDUFV1 (287014): NADH dehydrogenase [ubiquinone] flavoprotein 1, mitochondrial precursor [K03942; EC 7.1.1.2]
- NDUFV2 (282290): NADH dehydrogenase [ubiquinone] flavoprotein 2, mitochondrial precursor [K03943; EC 7.1.1.2]
- NDUFV3 (327717): NADH dehydrogenase [ubiquinone] flavoprotein 3, mitochondrial precursor [K03944]
- 101904690: NADH dehydrogenase (ubiquinone) 1 alpha subcomplex subunit 1 [K03945]
- NDUFA1 (327673): NADH dehydrogenase [ubiquinone] 1 alpha subcomplex subunit 1 [K03945]
- NDUFA2 (327698): NADH dehydrogenase [ubiquinone] 1 alpha subcomplex subunit 2 [K03946]
- 101906363: NADH dehydrogenase (ubiquinone) 1 alpha subcomplex subunit 3 [K03947]
- NDUFA3 (338064): NADH dehydrogenase [ubiquinone] 1 alpha subcomplex subunit 3 [K03947]
- COXFA4 (327704): cytochrome c oxidase subunit NDUFA4 [K03948]
- COXFA4L2 (613541): NADH dehydrogenase [ubiquinone] 1 alpha subcomplex subunit 4-like 2 [K03948]
- 132346262: NADH dehydrogenase (ubiquinone) 1 alpha subcomplex subunit 5 [K03949]
- NDUFA5 (327714): NADH dehydrogenase [ubiquinone] 1 alpha subcomplex subunit 5 [K03949]
- NDUFA6 (327670): NADH dehydrogenase [ubiquinone] 1 alpha subcomplex subunit 6 [K03950]
- NDUFA7 (338063): NADH dehydrogenase [ubiquinone] 1 alpha subcomplex subunit 7 [K03951]
- NDUFA8 (327710): NADH dehydrogenase [ubiquinone] 1 alpha subcomplex subunit 8 [K03952]
- NDUFA9 (404188): NADH dehydrogenase [ubiquinone] 1 alpha subcomplex subunit 9, mitochondrial precursor [K03953]
- NDUFA10 (338060): NADH dehydrogenase [ubiquinone] 1 alpha subcomplex subunit 10, mitochondrial precursor [K03954]
- NDUFAB1 (327702): acyl carrier protein, mitochondrial precursor [K03955]
- NDUFA11 (326346): NADH dehydrogenase [ubiquinone] 1 alpha subcomplex subunit 11 [K03956]
- NDUFB1 (327690): NADH dehydrogenase [ubiquinone] 1 beta subcomplex subunit 1 [K03957]
- NDUFB2 (327713): NADH dehydrogenase [ubiquinone] 1 beta subcomplex subunit 2, mitochondrial precursor [K03958]
- 101907294: NADH dehydrogenase (ubiquinone) 1 beta subcomplex subunit 3 [K03959]
- NDUFB3 (338073): NADH dehydrogenase [ubiquinone] 1 beta subcomplex subunit 3 [K03959]
- NDUFB4 (327706): NADH dehydrogenase [ubiquinone] 1 beta subcomplex subunit 4 [K03960]
- NDUFB5 (338061): NADH dehydrogenase [ubiquinone] 1 beta subcomplex subunit 5, mitochondrial precursor [K03961]
- NDUFB6 (327665): NADH dehydrogenase [ubiquinone] 1 beta subcomplex subunit 6 [K03962]
- NDUFB7 (338065): NADH dehydrogenase [ubiquinone] 1 beta subcomplex subunit 7 [K03963]
- NDUFB8 (282517): NADH dehydrogenase [ubiquinone] 1 beta subcomplex subunit 8, mitochondrial precursor [K03964]
- NDUFB9 (327660): NADH dehydrogenase [ubiquinone] 1 beta subcomplex subunit 9 [K03965]
- NDUFB10 (327701): NADH dehydrogenase [ubiquinone] 1 beta subcomplex subunit 10 [K03966]
- NDUFC1 (282289): NADH dehydrogenase [ubiquinone] 1 subunit C1, mitochondrial precursor [K03967]
- NDUFC2 (338046): NADH dehydrogenase [ubiquinone] 1 subunit C2 [K03968]
- DRD1 (281125): D(1A) dopamine receptor [K04144]
- DRD2 (281126): D(2) dopamine receptor [K04145]
- GPR37 (532626): G protein-coupled receptor 37 (endothelin receptor type B-like) [K04243]
- prosaposin receptor GPR37 (790388): K04243 G protein-coupled receptor 37 (endothelin receptor type B-like) [K04243]
- ADORA2A (617828): adenosine receptor A2a [K04266]
- PRKACA (282322): cAMP-dependent protein kinase catalytic subunit alpha [K04345; EC 2.7.11.11]
- PRKACB (282323): cAMP-dependent protein kinase catalytic subunit beta [K04345; EC 2.7.11.11]
- PRKX (505773): protein kinase, X-linked [K04345; EC 2.7.11.11]
- ATF4 (509107): cyclic AMP-dependent transcription factor ATF-4 [K04374]
- MAPT (281296): microtubule-associated protein tau [K04380]
- CASP9 (100140945): caspase-9 [K04399; EC 3.4.22.62]
- MAP3K5 (537380): mitogen-activated protein kinase kinase kinase 5 [K04426; EC 2.7.11.25]
- MAPK9 (534125): mitogen-activated protein kinase 9 [K04440; EC 2.7.11.24]
- MAPK10 (537631): mitogen-activated protein kinase 10 isoform 2 [K04440; EC 2.7.11.24]
- MAPK8 (539941): mitogen-activated protein kinase 8 [K04440; EC 2.7.11.24]
- TP53 (281542): cellular tumor antigen p53 [K04451]
- DDIT3 (777788): DNA damage-inducible transcript 3 protein [K04452]
- CAMK2G (282162): calcium/calmodulin-dependent protein kinase type II subunit gamma [K04515; EC 2.7.11.17]
- CAMK2B (525416): calcium/calmodulin-dependent protein kinase type II subunit beta [K04515; EC 2.7.11.17]
- CAMK2A (530719): calcium/calmodulin-dependent protein kinase type II subunit alpha [K04515; EC 2.7.11.17]
- CAMK2D (532713): calcium/calmodulin-dependent protein kinase type II subunit delta [K04515; EC 2.7.11.17]
- SNCA (282857): synuclein, alpha (non A4 component of amyloid precursor) [K04528]
- UBE2L3 (767894): ubiquitin-conjugating enzyme E2 L3 [K04552; EC 2.3.2.23]
- UBE2L6 (509471): ubiquitin/ISG15-conjugating enzyme E2 L6 [K04553; EC 2.3.2.23]
- UBE2J2 (506103): ubiquitin-conjugating enzyme E2 J2 [K04554; EC 2.3.2.23]
- UBE2G2 (614471): ubiquitin-conjugating enzyme E2 G2 [K04555; EC 2.3.2.23]
- PRKN (530858): E3 ubiquitin-protein ligase parkin [K04556; EC 2.3.2.31]
- SEPTIN5 (615408): septin 5 [K04557]
- SNCAIP (540156): synuclein, alpha interacting protein [K04558]
- SOD1 (281495): superoxide dismutase [Cu-Zn] [K04565; EC 1.15.1.1]
- BCL2L1 (282152): bcl-2-like protein 1 [K04570]
- GNAI1 (281790): guanine nucleotide-binding protein G(i) subunit alpha-1 [K04630]
- GNAI2 (281791): guanine nucleotide-binding protein G(i) subunit alpha-2 [K04630]
- GNAI3 (539521): guanine nucleotide-binding protein G(i) subunit alpha-3 [K04630]
- GNAS (281793): SCG6 (secretogranin VI) isoform SCG6 precursor [K04632]
- GNAL (100124520): guanine nucleotide-binding protein G(olf) subunit alpha [K04633]
- ITPR1 (317697): inositol 1,4,5-trisphosphate receptor type 1 [K04958]
- ITPR2 (281878): inositol 1,4,5-trisphosphate receptor type 2 [K04959]
- ITPR3 (281879): inositol 1,4,5-trisphosphate receptor type 3 [K04960]
- RYR3 (539899): ryanodine receptor 3 [K04963]
- SLC6A3 (788410): sodium-dependent dopamine transporter [K05036]
- UCHL1 (514394): ubiquitin carboxyl-terminal esterase L1 (ubiquitin thiolesterase) [K05611; EC 3.4.19.12]
- NFE2L2 (497024): nuclear factor erythroid 2-related factor 2 [K05638]
- PARK7 (511268): parkinson protein 7 [K05687; EC 3.5.1.124]
- PINK1 (510683): PTEN induced putative kinase 1 [K05688; EC 2.7.11.1]
- VDAC1 (282119): voltage-dependent anion-selective channel protein 1 [K05862]
- 132344463: ADP/ATP translocase 3 [K05863]
- SLC25A4 (282478): ADP/ATP translocase 1 [K05863]
- SLC25A5 (282479): ADP/ATP translocase 2 [K05863]
- SLC25A6 (282480): ADP/ATP translocase 3 [K05863]
- SLC25A31 (541168): ADP/ATP translocase 4 [K05863]
- 787122: ADP/ATP translocase 1 [K05863]
- MFN2 (534574): mitofusin-2 [K06030; EC 3.6.5.-]
- ADRM1 (519729): proteasomal ubiquitin receptor ADRM1 [K06691]
- PSMD9 (513315): 26S proteasome non-ATPase regulatory subunit 9 [K06693]
- 100141266: tubulin alpha-1C chain [K07374]
- 100295712: tubulin alpha-3 chain isoform X1 [K07374]
- 112443216: tubulin alpha-1C chain [K07374]
- TUBA1A (404053): tubulin alpha-1B chain [K07374]
- TUBA1C (504244): tubulin alpha-1C chain [K07374]
- TUBA3E (534900): tubulin alpha-3 chain [K07374]
- TUBA1D (535605): tubulin alpha-1D chain [K07374]
- TUBA1B (539882): tubulin alpha-1B chain [K07374]
- TUBA8 (768036): tubulin alpha-8 chain [K07374]
- TUBA4A (777775): tubulin alpha-4A chain [K07374]
- 782966: tubulin alpha-1 chain [K07374]
- TUBB2A (100295973): tubulin beta-2A chain [K07375]
- TUBB2B (281555): tubulin beta-2B chain [K07375]
- 533307: tubulin beta chain [K07375]
- TUBB6 (534206): tubulin beta-6 chain [K07375]
- TUBB4B (539149): tubulin beta-4B chain [K07375]
- TUBB4A (540236): tubulin beta-4A chain [K07375]
- TUBB1 (541271): tubulin beta-1 chain [K07375]
- TUBB (615087): tubulin beta-5 chain [K07375]
- TUBB3 (768070): tubulin beta-3 chain [K07375]
- ADCY5 (505740): adenylate cyclase type 5 [K08045; EC 4.6.1.1]
- SLC18A2 (282471): synaptic vesicular amine transporter [K08155]
- SLC18A1 (617708): chromaffin granule amine transporter [K08155]
- HTRA2 (523039): serine protease HTRA2, mitochondrial precursor [K08669; EC 3.4.21.108]
- 100847304: cytochrome c [K08738]
- 100847700: cytochrome c [K08738]
- 112447733: cytochrome c [K08738]
- CYCS (510767): cytochrome c [K08738]
- CYCT (781996): cytochrome c 2 [K08738]
- UBB (281370): polyubiquitin-B [K08770]
- UBC (444874): polyubiquitin-C [K08770]
- LRRK2 (535652): leucine-rich repeat kinase 2 [K08844; EC 2.7.11.1]
- ERN1 (112442685): serine/threonine-protein kinase/endoribonuclease IRE1 isoform X2 [K08852; EC 2.7.11.1, 3.1.26.-]
- EIF2AK3 (535820): eukaryotic translation initiation factor 2-alpha kinase 3 precursor [K08860; EC 2.7.11.1]
- XBP1 (541236): X-box-binding protein 1 isoform XBP1(U) [K09027]
- ATF6 (530610): cyclic AMP-dependent transcription factor ATF-6 alpha [K09054]
- TRAP1 (514472): TNF receptor-associated protein 1 [K09488]
- HSPA5 (415113): endoplasmic reticulum chaperone BiP precursor [K09490; EC 5.6.1.10]
- PPIF (414346): peptidyl-prolyl cis-trans isomerase F, mitochondrial precursor [K09565; EC 5.2.1.8]
- KIF5A (511273): kinesin heavy chain isoform 5A [K10396; EC 5.6.1.3]
- KIF5B (514261): kinesin-1 heavy chain [K10396; EC 5.6.1.3]
- KIF5C (538771): kinesin heavy chain isoform 5C [K10396; EC 5.6.1.3]
- KLC1 (508999): kinesin light chain 1 [K10407]
- KLC3 (517633): kinesin light chain 3 [K10407]
- KLC2 (518136): kinesin light chain 2 [K10407]
- KLC4 (767885): kinesin light chain 4 [K10407]
- KEAP1 (532791): kelch-like ECH-associated protein 1 [K10456]
- UBE2G1 (613676): ubiquitin-conjugating enzyme E2 G1 [K10575; EC 2.3.2.23]
- UBE2J1 (539754): ubiquitin-conjugating enzyme E2 J1 [K10578; EC 2.3.2.23]
- UBA7 (497204): ubiquitin-like modifier-activating enzyme 7 [K10698; EC 6.2.1.45]
- 101907965: 26S proteasome complex subunit SEM1 [K10881]
- SEM1 (767981): 26S proteasome complex subunit SEM1 [K10881]
- NDUFB11 (404161): NADH dehydrogenase [ubiquinone] 1 beta subcomplex subunit 11, mitochondrial precursor [K11351]
- 101906178: NADH dehydrogenase (ubiquinone) 1 alpha subcomplex subunit 12 [K11352]
- NDUFA12 (281742): NADH dehydrogenase [ubiquinone] 1 alpha subcomplex subunit 12 [K11352]
- NDUFA13 (338084): NADH dehydrogenase [ubiquinone] 1 alpha subcomplex subunit 13 [K11353]
- SLC39A3 (505294): zinc transporter ZIP3 [K14709]
- SLC39A2 (508989): zinc transporter ZIP2 [K14709]
- SLC39A1 (530352): zinc transporter ZIP1 [K14709]
- SLC39A4 (510951): zinc transporter ZIP4 precursor [K14710]
- SLC39A5 (511782): zinc transporter ZIP5 precursor [K14711]
- SLC39A6 (524456): zinc transporter ZIP6 [K14712]
- SLC39A7 (540716): zinc transporter SLC39A7 precursor [K14713]
- SLC39A8 (508193): metal cation symporter ZIP8 precursor [K14714]
- SLC39A9 (539399): zinc transporter ZIP9 [K14715]
- SLC39A10 (521004): zinc transporter ZIP10 precursor [K14716]
- SLC39A11 (615681): zinc transporter ZIP11 [K14717]
- SLC39A12 (527210): zinc transporter ZIP12 precursor [K14718]
- SLC39A13 (614946): zinc transporter ZIP13 precursor [K14719]
- SLC39A14 (515437): metal cation symporter ZIP14 precursor [K14720]
- VDAC2 (282120): voltage-dependent anion-selective channel protein 2 [K15040]
- VDAC3 (282716): voltage-dependent anion-selective channel protein 3 [K15041]
- MCU (536656): calcium uniporter protein, mitochondrial precursor [K20858]
- DUSP1 (539175): dual specificity protein phosphatase 1 [K21278; EC 3.1.3.16, 3.1.3.48]
- MFN1 (515180): mitofusin 1 [K21356; EC 3.6.5.-]
- 112441543: natural resistance-associated macrophage protein 2-like [K21398]
- 512464: solute carrier family 11 (proton-coupled divalent metal ion transporters), member 2-like [K21398]
- SLC11A2 (521189): natural resistance-associated macrophage protein 2 [K21398]

## Compounds on the reference map, across all species
ATP; ADP; Orthophosphate; Diphosphate; AMP; Hydrogen peroxide; L-Tyrosine; Adenosine; 3,4-Dihydroxy-L-phenylalanine; 3',5'-Cyclic AMP; Superoxide; Dopamine; 1-Methyl-4-phenyl-1,2,3,6-tetrahydropyridine; Rotenone; 1-Methyl-4-phenylpyridinium

## References
- Thomas B and Beal MF. Parkinson's disease. Hum Mol Genet 16 Spec No. 2:R183-94 (2007)
- Lim KL and Lim TM. Molecular mechanisms of neurodegeneration in Parkinson's disease: clues from Mendelian syndromes. IUBMB Life 55:315-22 (2003)
- Moore DJ et al. Molecular pathophysiology of Parkinson's disease. Annu Rev Neurosci 28:57-87 (2005)
- Abou-Sleiman PM et al. Expanding insights of mitochondrial dysfunction in Parkinson's disease. Nat Rev Neurosci 7:207-19 (2006)
- Mizuno Y et al. Progress in the pathogenesis and genetics of Parkinson's disease. Philos Trans R Soc Lond B Biol Sci 363:2215-27 (2008)
- Gandhi S and Wood NW. Molecular pathogenesis of Parkinson's disease. Hum Mol Genet 14 Spec No. 2:2749-2755 (2005)
- Lotharius J and Brundin P. Pathogenesis of Parkinson's disease: dopamine, vesicles and alpha-synuclein. Nat Rev Neurosci 3:932-42 (2002)
- Eriksen JL et al. Molecular pathogenesis of Parkinson disease. Arch Neurol 62:353-7 (2005)
- Sidhu A et al. Does alpha-synuclein modulate dopaminergic synaptic content and tone at the synapse? FASEB J 18:637-47 (2004)
- Sidhu A et al. The role of alpha-synuclein in both neuroprotection and neurodegeneration. Ann N Y Acad Sci 1035:250-70 (2004)
- Dauer W and Przedborski S. Parkinson's disease: mechanisms and models. Neuron 39:889-909 (2003)
- Feany MB. New genetic insights into Parkinson's disease. N Engl J Med 351:1937-40 (2004)
- Beal MF. Experimental models of Parkinson's disease. Nat Rev Neurosci 2:325-34 (2001)
- Corti O et al. Parkinson's disease: from causes to mechanisms. C R Biol 328:131-42 (2005)
- Vila M et al. Mitochondrial alterations in Parkinson's disease: new clues. J Neurochem 107:317-28 (2008)
- Vila M and Przedborski S. Targeting programmed cell death in neurodegenerative diseases. Nat Rev Neurosci 4:365-75 (2003)
- Calabresi P et al. New synaptic and molecular targets for neuroprotection in Parkinson's disease. Mov Disord 28:51-60 (2013)
- Nishi A et al. Mechanisms for the modulation of dopamine d(1) receptor signaling in striatal neurons. Front Neuroanat 5:43 (2011)
- Hara M et al. Role of adrenoceptors in the regulation of dopamine/DARPP-32 signaling in neostriatal neurons. J Neurochem 113:1046-59 (2010)
